Taurine biosynthesis in Myotis davidii

Class: Organosulfur biosynthesis. Proteins placed by automatic annotation (unreviewed entries).

Sub-pathway: hypotaurine from L-cysteine
Step 1 of 2: cysteine dioxygenase (EC 1.13.11.20). Genes: MDA_GLEAN10021764 (L5MDW5)
  L-cysteine + O2 = 3-sulfino-L-alanine + H(+) [RHEA:20441]
